cycloartenol biosynthesis

Organism: Zea mays CML277
Source: MaizeGDB_E2P2_CML277 E2P2 pathway table (computationally predicted pathway/genome database)

Reactions in order:
1. (3S)-2,3-epoxy-2,3-dihydrosqualene => cycloartenol (EC 5.4.99.8; CYCLOARTENOL-SYNTHASE-RXN)
   enzyme: cycloartenol synthase, encoded by Zm00024ab088790, Zm00024ab211560, Zm00024ab235440, Zm00024ab343480, Zm00024ab423530

Genes (5): Zm00024ab088790, Zm00024ab211560, Zm00024ab235440, Zm00024ab343480, Zm00024ab423530

Identifier: PWY-8028
Pathway class: Sterol Biosynthesis; Triterpenoid Biosynthesis
Linked pathways: cycloartenol -> ergosterol biosynthesis II; (3S)-2,3-epoxy-2,3-dihydrosqualene -> epoxysqualene biosynthesis
Evidence in the reference record: experimental
References: PMID 18154734

Summary (from the reference record of this pathway):
Oxidosqualene cyclases (OSCs) are among the most conserved sterol bosynthetic enzymes at the sequence level, and homologues have been detected in all species capable of sterol synthesis. There are two main types of sterols-producing OSCs based on the end product of the cyclization: EC 5.4.99.7, lanosterol synthase, which is found in animals, fungi, choanozoa, trypanosomatids, dinoflagellates, and some bacteria such as Methylococcus capsulatus; and EC 5.4.99.8, cycloartenol synthase, which is found in higher plants, red and green algae, amoebozoa, diatoms, euglenids, heterolobosea and some bacteria such as Stigmatella aurantiaca (see cycloartenol biosynthesis) [PMID 12519197, 24596261]. A rare third type is EC 5.4.99.47, parkeol synthase [PMID 21526825]. The reaction catalyzed by OSCs is remarkably complex [PMID 16754609]. The key steps in the cyclization include: 1. Positioning of squalene 2,3-epoxide in a prefolded configuration within the active site. 2. Protonation of the epoxide group by a catalytic acid. 3. Ring formation, during which cation intermediates are stabilized by cation–π interactions with aromatic residues of the active site, followed by migration of the cation out to C20. 4. Skeletal rearrangement via hydride- and methyl-shifts (largely spontaneous) as the proton migrates back to a region of high π-electron density around the B/C rings. 5. Deprotonation by basic residues to quench the final protosteryl cation; the position of the deprotonation determines the OSC product (lanosterol versus cycloartenol). It has been proposed that the ancestral sterol biosynthesis pathway produced cycloartenol as a final product, and that the evolution of the pathway beyond cycloartenol took place only as a result of the rising concentrations of oxygen in the atmosphere following the onset of photosynthesis [PMID 9383366].
